Chorismate biosynthesis in Aerolutibacter ruishenii

Class: Metabolic intermediate biosynthesis. Proteins placed by automatic annotation (unreviewed entries).

Sub-pathway: chorismate from D-erythrose 4-phosphate and phosphoenolpyruvate
Step 2 of 7: 3-dehydroquinate synthase (EC 4.2.3.4). Genes: aroB (IP93_02060, A0A562LPD9)
  7-phospho-2-dehydro-3-deoxy-D-arabino-heptonate = 3-dehydroquinate + phosphate [RHEA:21968]
Step 3 of 7: 3-dehydroquinate dehydratase (EC 4.2.1.10). Genes: aroQ (IP93_01914, A0A562LRS6)
  3-dehydroquinate = 3-dehydroshikimate + H2O [RHEA:21096]
Step 4 of 7: shikimate dehydrogenase (NADP(+)) (EC 1.1.1.25). Genes: aroE (IP93_00495, A0A562M0G1)
  shikimate + NADP(+) = 3-dehydroshikimate + NADPH + H(+) [RHEA:17737]
Step 5 of 7: shikimate kinase (EC 2.7.1.71). Genes: aroK (IP93_02061, A0A562LP90)
  shikimate + ATP = 3-phosphoshikimate + ADP + H(+) [RHEA:13121]
Step 6 of 7: 3-phosphoshikimate 1-carboxyvinyltransferase (EC 2.5.1.19). Genes: aroA (IP93_01524, A0A562LVK5)
  3-phosphoshikimate + phosphoenolpyruvate = 5-O-(1-carboxyvinyl)-3-phosphoshikimate + phosphate [RHEA:21256]
Step 7 of 7: chorismate synthase (EC 4.2.3.5). Genes: aroC (IP93_00908, A0A562LY70)
  5-O-(1-carboxyvinyl)-3-phosphoshikimate = chorismate + phosphate [RHEA:21020]
